One subsystem of AGORA2 Muricomes intestini DSM 29489, a genome-scale metabolic model of Muricomes intestini DSM 29489, version 2.01: 15 reactions and 10 genes.
Reactions are grouped by the subsystem they have in other AGORA2 strains.

1. L-aspartate oxidase, EC 1.4.3.16
   L-aspartate + Water + O2 → Hydrogen peroxide + Ammonium + Oxaloacetate  (cytoplasm)
   Genes: Muricomes_intestini_DSM_29489__.RAST.CDS.2484

2. L-aspartate oxidase, EC 1.4.3.16
   L-aspartate + Fumarate → proton + Iminoaspartate + Succinate  (cytoplasm)

3. quinolinate synthase, EC 4.1.99.-
   Dihydroxyacetone phosphate + Iminoaspartate → 2 Water + hydrogenphosphate + quinolinate(2-)  (cytoplasm)
   Genes: Muricomes_intestini_DSM_29489__.RAST.CDS.3240

4. Nicotinate-Nucleotide Diphosphorylase (Carboxylating), EC 2.4.2.19
   2 proton + 5-Phospho-alpha-D-ribose 1-diphosphate + quinolinate(2-) → Carbon dioxide + Nicotinate D-ribonucleotide + Diphosphate  (cytoplasm)
   Genes: Muricomes_intestini_DSM_29489__.RAST.CDS.2483

5. Nicotinate-Nucleotide Adenylyltransferase, EC 2.7.7.1, 2.7.7.18
   ATP + proton + Nicotinate D-ribonucleotide → Deamino-NAD+ + Diphosphate  (cytoplasm)
   Genes: Muricomes_intestini_DSM_29489__.RAST.CDS.308

6. NAD synthase (nh3), EC 6.3.1.5, 6.3.5.1
   ATP + Deamino-NAD+ + Ammonium → AMP + proton + Nicotinamide adenine dinucleotide + Diphosphate  (cytoplasm)
   Genes: Muricomes_intestini_DSM_29489__.RAST.CDS.2769

7. NAD Synthase (Glutamine-Hydrolysing), EC 6.3.5.1
   ATP + Deamino-NAD+ + L-glutamine + Water → AMP + L-glutamate + proton + Nicotinamide adenine dinucleotide + Diphosphate  (cytoplasm)
   Genes: Muricomes_intestini_DSM_29489__.RAST.CDS.2769

8. Nicotinate-nucleotide dimethylbenzimidazole phosphoribosyltransferase, EC 2.4.2.21
   5,6-Dimethylbenzimidazole + Nicotinate D-ribonucleotide → N1-(5-Phospho-alpha-D-ribosyl)-5,6-dimethylbenzimidazole + proton + Nicotinate  (cytoplasm)
   Genes: Muricomes_intestini_DSM_29489__.RAST.CDS.2126

9. NAPRTase, EC 2.4.2.11
   proton + Nicotinate + 5-Phospho-alpha-D-ribose 1-diphosphate → Nicotinate D-ribonucleotide + Diphosphate  (cytoplasm)
   Genes: Muricomes_intestini_DSM_29489__.RAST.CDS.536

10. nucleotide phosphatase, EC 2.4.2.1
   proton + Nicotinate + alpha-D-Ribose 1-phosphate ⇌ Nicotinate D-ribonucleoside + hydrogenphosphate  (cytoplasm)
   Genes: Muricomes_intestini_DSM_29489__.RAST.CDS.1396

11. L-aspartate oxidase, EC 1.4.3.16
   L-aspartate + O2 → Hydrogen peroxide + proton + Iminoaspartate  (cytoplasm)
   Genes: Muricomes_intestini_DSM_29489__.RAST.CDS.2484

12. NAD Kinase, EC 2.7.1.23
   ATP + Nicotinamide adenine dinucleotide → ADP + proton + Nicotinamide adenine dinucleotide phosphate  (cytoplasm)
   Genes: Muricomes_intestini_DSM_29489__.RAST.CDS.1698

13. NAD kinase (dTTP), EC 2.7.1.23
   dTTP + Nicotinamide adenine dinucleotide → dTDP + proton + Nicotinamide adenine dinucleotide phosphate  (cytoplasm)
   Genes: Muricomes_intestini_DSM_29489__.RAST.CDS.1698

14. nicotinamide-nucleotide adenylyltransferase, EC 2.7.7.1, 2.7.7.18
   ATP + proton + NMN → Nicotinamide adenine dinucleotide + Diphosphate  (cytoplasm)
   Genes: Muricomes_intestini_DSM_29489__.RAST.CDS.817

15. Purine-Nucleoside Phosphorylase, EC 2.4.2.-, 2.4.2.1
   hydrogenphosphate + N-Ribosylnicotinamide ⇌ proton + Nicotinamide + alpha-D-Ribose 1-phosphate  (cytoplasm)
   Genes: Muricomes_intestini_DSM_29489__.RAST.CDS.1396

Subsystem: NAD metabolism